Pyrimidine metabolism - Periweissella cryptocerci
KEGG pathway wei00240
Organism: Periweissella cryptocerci (Prokaryotes > Bacteria > Bacilli > Periweissella)
Genes are placed on KEGG's reference pathway by orthology. The organism may not use every step.
Class: Metabolism > Nucleotide metabolism

Pyrimidine deoxyribonucleotide biosynthesis, UDP => dTTP (module M00938, complete in this genome):
1. UDP => dUDP. dUDP + Thioredoxin disulfide + H2O <=> Thioredoxin + UDP (R02018, EC 1.17.4.1). Catalysed by ribonucleoside-diphosphate reductase alpha chain: nrdE (EQG49_04690); ribonucleoside-diphosphate reductase beta chain: nrdF (EQG49_04695).
2. dUDP <=> dUTP. ATP + dUDP <=> ADP + dUTP (R02331, EC 2.7.4.6). Catalysed by nucleoside-diphosphate kinase: EQG49_01075.
3. dUTP => dUMP. dUTP + H2O <=> dUMP + Diphosphate (R02100, EC 3.6.1.23). Catalysed by dUTP diphosphatase: EQG49_04815.
4. dUMP => dTMP. dUMP + 5,10-Methylenetetrahydrofolate <=> Dihydrofolate + dTMP (R02101, EC 2.1.1.45). Catalysed by thymidylate synthase: EQG49_12215.
5. dTMP => dTDP. ATP + dTMP <=> ADP + dTDP (R02094, EC 2.7.4.9). Catalysed by dTMP kinase: EQG49_08815.
6. dTDP <=> dTTP. ATP + dTDP <=> ADP + dTTP (R02093, EC 2.7.4.6). Catalysed by nucleoside-diphosphate kinase: EQG49_01075.

Pyrimidine ribonucleotide biosynthesis, UMP => UDP/UTP,CDP/CTP (module M00052, complete in this genome):
1. UMP <=> UDP. ATP + UMP <=> ADP + UDP (R00158, EC 2.7.4.22). Catalysed by uridylate kinase: EQG49_02055.
2. UDP <=> UTP. ATP + UDP <=> ADP + UTP (R00156, EC 2.7.4.6). Catalysed by nucleoside-diphosphate kinase: EQG49_01075.
3. UTP => CTP. ATP + UTP + Ammonia <=> ADP + Orthophosphate + CTP (R00571, EC 6.3.4.2). Catalysed by CTP synthase: EQG49_08200. Alternatively: ATP + UTP + L-Glutamine + H2O <=> ADP + Orthophosphate + CTP + L-Glutamate (R00573, EC 6.3.4.2). Catalysed by CTP synthase: EQG49_08200.
4. CTP <=> CDP. ATP + CDP <=> ADP + CTP (R00570, EC 2.7.4.6). Catalysed by nucleoside-diphosphate kinase: EQG49_01075.

Deoxyribonucleotide biosynthesis, ADP/GDP/CDP/UDP => dATP/dGTP/dCTP/dUTP (module M00053, complete in this genome):
1. ADP => dADP. dADP + Thioredoxin disulfide + H2O <=> Thioredoxin + ADP (R02017, EC 1.17.4.1). Catalysed by ribonucleoside-diphosphate reductase alpha chain: nrdE; ribonucleoside-diphosphate reductase beta chain: nrdF.
2. dADP => dATP. ATP + dADP <=> ADP + dATP (R01137, EC 2.7.4.6). Catalysed by nucleoside-diphosphate kinase: EQG49_01075.
3. New starting compound: GDP => dGDP. dGDP + Thioredoxin disulfide + H2O <=> GDP + Thioredoxin (R02019, EC 1.17.4.1). Catalysed by ribonucleoside-diphosphate reductase alpha chain: nrdE; ribonucleoside-diphosphate reductase beta chain: nrdF.
4. dGDP => dGTP. ATP + dGDP <=> ADP + dGTP (R01857, EC 2.7.4.6). Catalysed by nucleoside-diphosphate kinase: EQG49_01075.
5. New starting compound: CDP => dCDP. dCDP + Thioredoxin disulfide + H2O <=> Thioredoxin + CDP (R02024, EC 1.17.4.1). Catalysed by ribonucleoside-diphosphate reductase alpha chain: nrdE; ribonucleoside-diphosphate reductase beta chain: nrdF.
6. dCDP <=> dCTP. ATP + dCDP <=> ADP + dCTP (R02326, EC 2.7.4.6). Catalysed by nucleoside-diphosphate kinase: EQG49_01075.
7. New starting compound: UDP => dUDP. Reaction R02018 (nrdE, nrdF), as in step 1 of module M00938.
8. dUDP <=> dUTP. Reaction R02331 (EQG49_01075), as in step 2 of module M00938.

De novo pyrimidine biosynthesis, glutamine (+ PRPP) => UMP (module M00051, partly present):
1. L-Glutamine => Carbamoyl phosphate. 2 ATP + L-Glutamine + HCO3- + H2O <=> 2 ADP + Orthophosphate + L-Glutamate + Carbamoyl phosphate (R00575, EC 6.3.5.5). Catalysed by carbamoyl-phosphate synthase large subunit: EQG49_12380, carB (EQG49_10155); carbamoyl-phosphate synthase small subunit: EQG49_12375, EQG49_10150.
2. Carbamoyl phosphate => N-Carbamoyl-L-aspartate. Carbamoyl phosphate + L-Aspartate <=> Orthophosphate + N-Carbamoyl-L-aspartate (R01397, EC 2.1.3.2). Catalysed by aspartate carbamoyltransferase catalytic subunit: EQG49_10140.
3. N-Carbamoyl-L-aspartate <=> (S)-Dihydroorotate. (S)-Dihydroorotate + H2O <=> N-Carbamoyl-L-aspartate (R01993, EC 3.5.2.3). Catalysed by dihydroorotase: EQG49_10145.
4. (S)-Dihydroorotate <=> Orotate. (S)-Dihydroorotate + Fumarate <=> Orotate + Succinate (R01867, EC 1.3.98.1). Catalysed by dihydroorotate dehydrogenase (fumarate): EQG49_10180. Alternatively: (S)-Dihydroorotate + NAD+ <=> Orotate + H+ + NADH (R01869, EC 1.3.1.14). Catalysed by dihydroorotate dehydrogenase (NAD+) catalytic subunit: EQG49_10160.
5. Orotate + 5-Phospho-alpha-D-ribose 1-diphosphate <=> Orotidine 5'-phosphate. Orotidine 5'-phosphate + Diphosphate <=> Orotate + 5-Phospho-alpha-D-ribose 1-diphosphate (R01870, EC 2.4.2.10). Catalysed by orotate phosphoribosyltransferase: EQG49_10170.
6. Orotidine 5'-phosphate => UMP. Orotidine 5'-phosphate <=> UMP + CO2 (R00965, EC 4.1.1.23). Catalysed by orotidine-5'-phosphate decarboxylase: pyrF (EQG49_10165).

Further reactions:
  Uracil => UMP. UMP + Diphosphate <=> Uracil + 5-Phospho-alpha-D-ribose 1-diphosphate (R00966, EC 2.4.2.9). Catalysed by uracil phosphoribosyltransferase: EQG49_09745; pyrimidine operon attenuation protein / uracil phosphoribosyltransferase: pyrR (EQG49_12370).
  UMP => Uridine. UMP + H2O <=> Uridine + Orthophosphate (R00963, EC 3.1.3.5). Catalysed by 5'-nucleotidase: EQG49_06470, EQG49_11910.
  Uridine => UMP. ATP + Uridine <=> ADP + UMP (R00964, EC 2.7.1.48). Catalysed by uridine kinase: EQG49_00985, EQG49_01045.
  Uridine => UMP. UTP + Uridine <=> UDP + UMP (R00967). Catalysed by uridine kinase: EQG49_00985, EQG49_01045.
  Uridine => UMP. GTP + Uridine <=> GDP + UMP (R00968, EC 2.7.1.48). Catalysed by uridine kinase: EQG49_00985, EQG49_01045.
  Uridine => UMP. ITP + Uridine <=> IDP + UMP (R00970). Catalysed by uridine kinase: EQG49_00985, EQG49_01045.
  Uridine => UMP. dGTP + Uridine <=> dGDP + UMP (R01880). Catalysed by uridine kinase: EQG49_00985, EQG49_01045.
  Uridine => UMP. dTTP + Uridine <=> dTDP + UMP (R02097). Catalysed by uridine kinase: EQG49_00985, EQG49_01045.
  Uridine => UMP. dCTP + Uridine <=> dCDP + UMP (R02327). Catalysed by uridine kinase: EQG49_00985, EQG49_01045.
  Uridine => UMP. dUTP + Uridine <=> dUDP + UMP (R02332). Catalysed by uridine kinase: EQG49_00985, EQG49_01045.
  dUMP => dUDP. ATP + dUMP <=> ADP + dUDP (R02098, EC 2.7.4.9). Catalysed by dTMP kinase: EQG49_08815.
  dUMP => Deoxyuridine. dUMP + H2O <=> Deoxyuridine + Orthophosphate (R02102, EC 3.1.3.5). Catalysed by 5'-nucleotidase: EQG49_06470, EQG49_11910.
  Deoxyuridine => dUMP. ATP + Deoxyuridine <=> ADP + dUMP (R02099, EC 2.7.1.21). Catalysed by thymidine kinase: EQG49_09715.
  dTMP => Thymidine. dTMP + H2O <=> Thymidine + Orthophosphate (R01569, EC 3.1.3.5). Catalysed by 5'-nucleotidase: EQG49_06470, EQG49_11910.
  Thymidine => dTMP. ATP + Thymidine <=> ADP + dTMP (R01567, EC 2.7.1.21). Catalysed by thymidine kinase: EQG49_09715.
  UTP => dUTP. dUTP + Thioredoxin disulfide + H2O <=> UTP + Thioredoxin (R02023, EC 1.17.4.2). Catalysed by ribonucleoside-triphosphate reductase (thioredoxin): nrdJ (EQG49_03440).
  Cytidine => CMP. ATP + Cytidine <=> ADP + CMP (R00513, EC 2.7.1.48). Catalysed by uridine kinase: EQG49_00985, EQG49_01045.
  CMP => Cytidine. CMP + H2O <=> Cytidine + Orthophosphate (R00511, EC 3.1.3.5). Catalysed by 5'-nucleotidase: EQG49_06470, EQG49_11910.
  Cytidine => CMP. UTP + Cytidine <=> UDP + CMP (R00516). Catalysed by uridine kinase: EQG49_00985, EQG49_01045.
  CMP <=> CDP. ATP + CMP <=> ADP + CDP (R00512, EC 2.7.4.25). Catalysed by CMP/dCMP kinase: EQG49_12975.
  dCMP => dUMP. dCMP + H2O <=> dUMP + Ammonia (R01663, EC 3.5.4.12). Catalysed by dCMP deaminase: EQG49_11350.
  dCMP => Deoxycytidine. dCMP + H2O <=> Deoxycytidine + Orthophosphate (R01664, EC 3.1.3.5). Catalysed by 5'-nucleotidase: EQG49_06470, EQG49_11910.
  dCMP <=> dCDP. ATP + dCMP <=> ADP + dCDP (R01665, EC 2.7.4.25). Catalysed by CMP/dCMP kinase: EQG49_12975.
  2'-Deoxy-5-hydroxymethylcytidine-5'-diphosphate => 2'-Deoxy-5-hydroxymethylcytidine-5'-triphosphate. 2'-Deoxy-5-hydroxymethylcytidine-5'-diphosphate + ATP <=> 2'-Deoxy-5-hydroxymethylcytidine-5'-triphosphate + ADP (R00139, EC 2.7.4.6). Catalysed by nucleoside-diphosphate kinase: EQG49_01075.
  Cytidine => CMP. GTP + Cytidine <=> GDP + CMP (R00517, EC 2.7.1.48). Catalysed by uridine kinase: EQG49_00985, EQG49_01045.
  Cytidine => CMP. dATP + Cytidine <=> dADP + CMP (R01548). Catalysed by uridine kinase: EQG49_00985, EQG49_01045.
  Cytidine => CMP. dGTP + Cytidine <=> dGDP + CMP (R02091). Catalysed by uridine kinase: EQG49_00985, EQG49_01045.
  Cytidine => CMP. dCTP + Cytidine <=> dCDP + CMP (R02371). Catalysed by uridine kinase: EQG49_00985, EQG49_01045.
  Cytidine => CMP. dUTP + Cytidine <=> dUDP + CMP (R02372). Catalysed by uridine kinase: EQG49_00985, EQG49_01045.
  CTP => dCTP. dCTP + Thioredoxin disulfide + H2O <=> CTP + Thioredoxin (R02022, EC 1.17.4.2). Catalysed by ribonucleoside-triphosphate reductase (thioredoxin): nrdJ.
  2',3'-Cyclic UMP => 3'-UMP. 2',3'-Cyclic UMP + H2O <=> 3'-UMP (R03538, EC 3.1.4.16). Catalysed by 2',3'-cyclic-nucleotide 2'-phosphodiesterase / 3'-nucleotidase: EQG49_04555.
  3'-UMP => Uridine. 3'-UMP + H2O <=> Uridine + Orthophosphate (R01877, EC 3.1.3.6). Catalysed by 2',3'-cyclic-nucleotide 2'-phosphodiesterase / 3'-nucleotidase: EQG49_04555.
  2',3'-Cyclic CMP => 3'-CMP. 2',3'-Cyclic CMP + H2O <=> 3'-CMP (R03929, EC 3.1.4.16). Catalysed by 2',3'-cyclic-nucleotide 2'-phosphodiesterase / 3'-nucleotidase: EQG49_04555.
  3'-CMP => Cytidine. 3'-CMP + H2O <=> Cytidine + Orthophosphate (R02370, EC 3.1.3.6). Catalysed by 2',3'-cyclic-nucleotide 2'-phosphodiesterase / 3'-nucleotidase: EQG49_04555.

Compounds on the reference map, across all species:
UDP; DNA; RNA; CMP; CTP; L-Glutamine; UTP; Urea; beta-Alanine; UMP; Uracil; CDP; 5-Phospho-alpha-D-ribose 1-diphosphate; Carbamoyl phosphate; Thymine; Thymidine; 3-Oxopropanoate; dCMP; Orotate; Uridine; (S)-Dihydroorotate; dTDP; dTMP; dUMP; Cytosine; Malonate; 5,6-Dihydrouracil; N-Carbamoyl-L-aspartate; dCTP; dTTP; dUTP; Cytidine; Deoxyuridine; 2-Deoxy-D-ribose 1-phosphate; dCDP; Barbiturate; Deoxycytidine; 3',5'-Cyclic CMP; 3-Hydroxypropanoate; Orotidine 5'-phosphate; Pseudouridine 5'-phosphate; (R)-3-Amino-2-methylpropanoate; dUDP; 3'-UMP; Carbamate; Pseudouridine; Methylmalonate; 2',3'-Cyclic CMP; 2',3'-Cyclic UMP; 5-Methylcytosine; 3-Ureidopropionate; 5-Hydroxymethyldeoxycytidylate; 5-Methylbarbiturate; 3'-CMP; P1,P4-Bis(5'-uridyl) tetraphosphate; 2'-Deoxy-5-hydroxymethylcytidine-5'-diphosphate; 2'-Deoxy-5-hydroxymethylcytidine-5'-triphosphate; 3-Oxo-3-ureidopropanoate; (Z)-3-Ureidoacrylate peracid; (Z)-3-Peroxyaminoacrylate; Aminoacrylate; Ureidoacrylate; 3-Oxo-3-ureidoisobutyrate; (R)-5,6-Dihydrothymine; (R)-3-Ureidoisobutyrate; 3',5'-Cyclic UMP

Modules complete in this genome:
  Pyrimidine ribonucleotide biosynthesis, UMP => UDP/UTP,CDP/CTP (M00052)
  Deoxyribonucleotide biosynthesis, ADP/GDP/CDP/UDP => dATP/dGTP/dCTP/dUTP (M00053)
  Pyrimidine deoxyribonucleotide biosynthesis, UDP => dTTP (M00938)

Related pathways:
  Pentose phosphate pathway; Arginine biosynthesis; Alanine, aspartate and glutamate metabolism; Valine, leucine and isoleucine degradation; beta-Alanine metabolism
